EMBL GEMs Arabia massiliensis Marseille P3078: Pyruvate metabolism
Organism: Arabia massiliensis Marseille P3078
9 reactions and 6 genes.
The model file names no subsystems; reactions are grouped by the subsystem or pathway that their identifiers have in BiGG, VMH, KEGG or MetaCyc, so a group may be only a fragment of its pathway.

- Acetate + ATP ⇌ Acetyl phosphate + ADP in the cytosol. Acetate kinase (EC 2.7.2.15), encoded by WP_080797207.1.
- Acetyl-CoA + Phosphate ⇌ Acetyl phosphate + CoA in the cytosol. Phosphotransacetylase (EC 2.3.1.8), encoded by WP_080797211.1.
- Acetol + H+ + NADPH → (S)-Propane-1,2-diol + NADP+ in the cytosol. Aldose reductase (acetol), no gene assigned.
- D-Lactate + NAD+ ⇌ H+ + NADH + Pyruvate in the cytosol. D-lactate dehydrogenase (EC 1.1.1.28), no gene assigned.
- ATP [cytosol] + H2O [cytosol] + Sodium [cytosol] → ADP [cytosol] + H+ [cytosol] + Phosphate [cytosol] + Sodium [extracellular space]. Sodium transport out via ABC system (EC 3.6.3.15, 3.6.3.7), encoded by WP_080798532.1 and WP_080798539.1.
- H+ + Oxaloacetate → CO2 + Pyruvate in the cytosol. Oxaloacetate decarboxylase (EC 4.1.1.3), encoded by WP_080799509.1.
- Acetate + Succinyl-CoA ⇌ Acetyl-CoA + Succinate in the cytosol. Succinyl-CoA:acetate CoA transferase (EC 2.8.3.18), no gene assigned.
- Acetaldehyde + H+ + NADH → Ethanol + NAD+ in the cytosol. Alcohol dehydrogenase  reverse rxn  acetaldehyde   ethanol (EC 1.1.1.71), encoded by WP_080799288.1.
- Ethanol + NAD+ ⇌ Acetaldehyde + H+ + NADH in the cytosol. Alcohol dehydrogenase (ethanol) (EC 1.1.1.71), encoded by WP_080799288.1.

Genes: WP_080797207.1, WP_080799288.1, WP_080798532.1, WP_080798539.1, WP_080799509.1, WP_080797211.1